Biotin biosynthesis in Polycladomyces abyssicola

Class: Cofactor biosynthesis. Proteins placed by automatic annotation (unreviewed entries).

Sub-pathway: 7,8-diaminononanoate from 8-amino-7-oxononanoate (SAM route)
Step 1 of 1: adenosylmethionine--8-amino-7-oxononanoate transaminase (EC 2.6.1.62). Genes: bioA (JIR001_28210, A0A8D5UHY0)
  (8S)-8-amino-7-oxononanoate + S-adenosyl-L-methionine = S-adenosyl-4-methylsulfanyl-2-oxobutanoate + (7R,8S)-7,8-diammoniononanoate [RHEA:16861]

Sub-pathway: biotin from 7,8-diaminononanoate
Step 1 of 2: dethiobiotin synthase (EC 6.3.3.3). Genes: bioD (JIR001_28200, A0A8D5UGL9)
  (7R,8S)-7,8-diammoniononanoate + CO2 + ATP = (4R,5S)-dethiobiotin + ADP + phosphate + 3 H(+) [RHEA:15805]
  (7R,8S)-8-amino-7-(carboxyamino)nonanoate + ATP = (4R,5S)-dethiobiotin + ADP + phosphate + H(+) [RHEA:63684]
Step 2 of 2: biotin synthase (EC 2.8.1.6). Genes: bioB (JIR001_28190, A0A8D5UGA8)
  (4R,5S)-dethiobiotin + (sulfur carrier)-SH + 2 reduced [2Fe-2S]-[ferredoxin] + 2 S-adenosyl-L-methionine = (sulfur carrier)-H + biotin + 2 5'-deoxyadenosine + 2 L-methionine + 2 oxidized [2Fe-2S]-[ferredoxin] [RHEA:22060]

Not placed at a step:
Member: malonyl-[acyl-carrier protein] O-methyltransferase (EC 2.1.1.197). Genes: bioC (JIR001_28160, A0A8D5UJ69)
  malonyl-[ACP] + S-adenosyl-L-methionine = malonyl-[ACP] methyl ester + S-adenosyl-L-homocysteine [RHEA:17105]
Member: 8-amino-7-oxononanoate synthase (EC 2.3.1.47). Genes: kbl (JIR001_17820, A0A8D5UGU0), bioF (JIR001_28180, A0A8D5UJR8)
  6-carboxyhexanoyl-[ACP] + L-alanine + H(+) = (8S)-8-amino-7-oxononanoate + holo-[ACP] + CO2 [RHEA:42288]
